Organism: Hapsidospora chrysogenum ATCC 11550. Proteins placed by automatic annotation (unreviewed entries).

Other members. Genes: ACRE_085670 (A0A086SUE6)

Pathway: IMP biosynthesis via salvage pathway (purine metabolism) in Hapsidospora chrysogenum ATCC 11550.
